One subsystem of AGORA2 Lactobacillus iners ATCC 55195, a genome-scale metabolic model of Lactobacillus iners ATCC 55195, version 2.01: 6 reactions and 5 genes.
Reactions are grouped by the subsystem they have in other AGORA2 strains.

- 4-Guanidinobutanoate + H2O ⇌ 4-Aminobutanoate + Urea in the cytoplasm. 4-Guanidinobutanoate amidinohydrolase, encoded by HMPREF9223_RS01495 or WP_006729035.1.
- 5-Deoxyadenosine + H2O → 5-deoxyribose + Adenine in the cytoplasm. 5-deoxyadenosine nuclosidase, no gene assigned.
- L-arginine + H2O → L-citrulline + Ammonium in the cytoplasm. Arginine deiminase (EC 3.5.3.6), encoded by WP_006729391.1 or WP_006729391.1.
- 2-Oxoglutarate + erythro-4-hydroxy-L-glutamate(1-) → 4-hydroxy-2-oxoglutarate(2-) + L-glutamate in the cytoplasm. L-Erythro-4-Hydroxyglutamate:2-Oxoglutarate Aminotransferase (EC 2.6.1.1), encoded by WP_006737081.1.
- N(2)-acetyl-L-ornithine + L-glutamate ⇌ N-acetyl-L-glutamate(2-) + Ornithine in the cytoplasm. ornithine transacetylase (EC 2.3.1.35), encoded by 888801.3.135_17.peg.
- 2 H2O + 2 H+ + N2-Succinyl-L-arginine → CO2 + 2 Ammonium + N2-Succinyl-L-ornithine in the cytoplasm. Succinylarginine dihydrolase (EC 2.6.1.69), encoded by WP_006729391.1.

Genes: HMPREF9223_RS01495, WP_006729035.1, WP_006729391.1, WP_006737081.1, 888801.3.135_17.peg

Subsystem: Arginine and proline metabolism